Predicted complex AURKC-BIRC5-CDCA8-INCENP and others
Organism: Homo sapiens
Complex Portal accession: CPX-14188

Components:
LILRA5 (Leukocyte immunoglobulin-like receptor subfamily A member 5, UniProt A6NI73)
BIRC5 (Baculoviral IAP repeat-containing protein 5, UniProt O15392)
CDCA8 (Borealin, UniProt Q53HL2)
INCENP (Inner centromere protein, UniProt Q9NQS7)
AURKC (Aurora kinase C, UniProt Q9UQB9)

hu.MAP: huMAP3_12277.1
Evidence: machine learning method evidence used in automatic assertion (ECO:0008004)